A KEGG organism pathway
Organism: Paracoccidioides brasiliensis (Eukaryotes > Fungi > Ascomycetes > Eurotiomycetes)
Projected from a reference pathway through KEGG orthologs, so not all of it need apply to this organism.

[Genes]
  PADG_06728: uncharacterized protein [K12373; EC 3.2.1.52]
  PADG_03695: uncharacterized protein [K12373; EC 3.2.1.52]
  PADG_07860: uncharacterized protein [K12373; EC 3.2.1.52]
  PADG_04148: alpha-mannosidase [K01191; EC 3.2.1.24]
  PADG_04264: uncharacterized protein [K01192; EC 3.2.1.25]

Name of this pathway: Other glycan degradation - Paracoccidioides brasiliensis
KEGG pathway pbn00511
Class: Metabolism > Glycan biosynthesis and metabolism
